Lipoprotein biosynthesis (diacylglyceryl transfer) in Clostridium bornimense

Class: Protein modification. Proteins placed by automatic annotation (unreviewed entries).

Member: phosphatidylglycerol--prolipoprotein diacylglyceryl transferase (EC 2.5.1.145). Genes: lgt1 (CM240_0350, W6RZS7), lgt3 (CM240_0720, W6SE42)
  L-cysteinyl-[prolipoprotein] + a 1,2-diacyl-sn-glycero-3-phospho-(1'-sn-glycerol) = an S-1,2-diacyl-sn-glyceryl-L-cysteinyl-[prolipoprotein] + sn-glycerol 1-phosphate + H(+) [RHEA:56712]
